Cd3e
Organism: Rattus norvegicus (translated from human by orthology)
Evidence: text mining, prediction, high-throughput screens or automatic expansion of pathway diagrams; not curated as such by hand
Identifier: A0A0G2K986

Text-mined or predicted regulation:
- Signalling regulators without a cited paper, each acts on Cd3e: Src [Li2012]
- A6JXQ0 induces transcription of Cd3e [ExTRI; PMID 12374807, 16219537]
- A6HJ62 induces transcription of Cd3e [ExTRI; PMID 16670309]
- A6JNM5 induces transcription of Cd3e [ExTRI; PMID 9590239]
- Fos (Protein c-Fos) induces transcription of Cd3e [ExTRI; PMID 1305903]
- Gata3 induces transcription of Cd3e [ARACNe-GTEx, ExTRI, PAZAR, DoRothEA confidence D; PMID 8836737]
- Hes1 (Transcription factor HES-1) induces transcription of Cd3e [ExTRI; PMID 18852286]
- Nfil3 (Nuclear factor interleukin-3-regulated protein) induces transcription of Cd3e [ExTRI; PMID 23340290]
- Nfkb1 induces transcription of Cd3e [ExTRI; PMID 16219537]
- Pax3 induces transcription of Cd3e [ExTRI; PMID 15879122]
- Transcription factors without a cited paper, each regulates transcription of Cd3e: A0A8I5ZMQ8, Egr1, Ets1, Foxa1, Hnf4a, Tfap2c [PAZAR, DoRothEA confidence D]